Pathway: Drug metabolism - cytochrome P450 - Apostichopus japonicus (Japanese sea cucumber)
KEGG pathway ajj00982
Organism: Apostichopus japonicus (Japanese sea cucumber) (Eukaryotes > Animals > other Deuterostomes > Echinoderms)
The steps and any description are KEGG's general ones. This genome's genes are matched to them by orthology.
Only part of this genome's gene assignments is listed here.
Class: Metabolism > Xenobiotics biodegradation and metabolism

[Reactions]
  Morphine (BAN) => Morphine-3-glucuronide. Morphine + UDP-glucuronate <=> Morphine-3-glucuronide + UDP (R08262, EC 2.4.1.17). Catalysed by glucuronosyltransferase: 139965667, 139966082, 139966084, 139969028, 139974136, 139974412, 139974763, 139974821, 139978189, 139978286, 139978798, 139979228, 139980690, 139985029.
  Morphine (BAN) => Morphine-6-glucuronide. Morphine + UDP-glucuronate <=> Morphine-6-glucuronide + UDP (R08263, EC 2.4.1.17). Catalysed by glucuronosyltransferase: 139965667, 139966082, 139966084, 139969028, 139974136, 139974412, 139974763, 139974821, 139978189, 139978286, 139978798, 139979228, 139980690, 139985029.
  Codeine (USP) => Codeine-6-glucuronide. UDP-glucuronate + Codeine <=> UDP + Codeine-6-glucuronide (R08261, EC 2.4.1.17). Catalysed by glucuronosyltransferase: 139965667, 139966082, 139966084, 139969028, 139974136, 139974412, 139974763, 139974821, 139978189, 139978286, 139978798, 139979228, 139980690, 139985029.
  Tamoxifen (INN) => Tamoxifen N-oxide. Tamoxifen + Oxygen + NADPH + H+ <=> Tamoxifen N-oxide + NADP+ + H2O (R08266, EC 1.14.13.8). Catalysed by dimethylaniline monooxygenase (N-oxide forming) / hypotaurine monooxygenase: 139954820, 139963523, 139963524, 139963653, 139963719, 139963753, 139963761, 139963763, 139963826, 139964000, 139964011, 139964277, 139964278, 139964959, 139968720, 139984065, 139984069, 139985237.
  Aldophosphamide => 4-Glutathionyl cyclophosphamide. Aldophosphamide + Glutathione <=> 4-Glutathionyl cyclophosphamide + H2O (R08280, EC 2.5.1.18). Catalysed by glutathione S-transferase: 139960211, 139960212, 139960213, 139960345, 139960365, 139962729, 139962732, 139962938, 139962996, 139963546, 139963741, 139963794, 139963954, 139964266, 139964328, 139966633, 139966634, 139967604, 139969133, 139969137, 139969138, 139969161, 139969162, 139969163, 139969875, 139969876, 139980256, 139980876, 139980877, 139980878, 139980888, 139981062, 139981070, 139984112; prostaglandin-H2 D-isomerase / glutathione transferase: 139968595, 139968597, 139968598, 139968750, 139968751, 139969135, 139969136, 139969139, 139969188, 139969189, 139969284, 139969285, 139980811, 139980812.
  Aldophosphamide => Alcophosphamide. Aldophosphamide + NADH + H+ <=> Alcophosphamide + NAD+ (R08281, EC 1.1.1.1). Catalysed by S-(hydroxymethyl)glutathione dehydrogenase / alcohol dehydrogenase: 139969052.
  Aldophosphamide => Carboxyphosphamide. Aldophosphamide + NAD+ + H2O <=> Carboxyphosphamide + NADH + H+ (R08282, EC 1.2.1.5). Catalysed by aldehyde dehydrogenase (NAD(P)+): 139982428.
  Aldophosphamide => Carboxyphosphamide. Aldophosphamide + NADP+ + H2O <=> Carboxyphosphamide + NADPH + H+ (R08283, EC 1.2.1.5). Catalysed by aldehyde dehydrogenase (NAD(P)+): 139982428.
  2-Phenyl-1,3-propanediol monocarbamate => 3-Carbamoyl-2-phenylpropionaldehyde. 2-Phenyl-1,3-propanediol monocarbamate + NAD+ <=> 3-Carbamoyl-2-phenylpropionaldehyde + NADH + H+ (R08306, EC 1.1.1.1). Catalysed by S-(hydroxymethyl)glutathione dehydrogenase / alcohol dehydrogenase: 139969052.
  3-Carbamoyl-2-phenylpropionaldehyde => 3-Carbamoyl-2-phenylpropionic acid. 3-Carbamoyl-2-phenylpropionaldehyde + NAD+ + H2O <=> 3-Carbamoyl-2-phenylpropionic acid + NADH + H+ (R08307, EC 1.2.1.5). Catalysed by aldehyde dehydrogenase (NAD(P)+): 139982428.
  4-Hydroxy-5-phenyltetrahydro-1,3-oxazin-2-one => 5-Phenyl-1,3-oxazinane-2,4-dione. 4-Hydroxy-5-phenyltetrahydro-1,3-oxazin-2-one + NAD+ <=> 5-Phenyl-1,3-oxazinane-2,4-dione + NADH + H+ (R08310, EC 1.1.1.1). Catalysed by S-(hydroxymethyl)glutathione dehydrogenase / alcohol dehydrogenase: 139969052.
  Didemethylcitalopram => Citalopram aldehyde. Didemethylcitalopram + H2O + Oxygen <=> Citalopram aldehyde + Ammonia + Hydrogen peroxide (R08348, EC 1.4.3.4). Catalysed by monoamine oxidase: 139959739, 139960017, 139963716, 139963841, 139963897.
  Demethylcitalopram => Citalopram aldehyde. Demethylcitalopram + Oxygen + H2O <=> Citalopram aldehyde + Methylamine + Hydrogen peroxide (R08347, EC 1.4.3.4). Catalysed by monoamine oxidase: 139959739, 139960017, 139963716, 139963841, 139963897.
  Citalopram (USP/INN) => Citalopram aldehyde. Citalopram + Oxygen + H2O <=> Citalopram aldehyde + Dimethylamine + Hydrogen peroxide (R08346, EC 1.4.3.4). Catalysed by monoamine oxidase: 139959739, 139960017, 139963716, 139963841, 139963897.
